Carbohydrate-active enzymes of one genome, by CAZy family (locus or protein name [GenBank protein]).
Glycoside Hydrolases (GH) in 66 proteins; GlycosylTransferases (GT) in 47 proteins; Polysaccharide Lyases (PL) in 1 proteins; Carbohydrate Esterases (CE) in 6 proteins; Carbohydrate-Binding Modules (CBM) in 15 proteins

GH1 (5): ACP26E_03845 [XRY12764.1]; ACP26E_12905 [XRY10296.1]; ACP26E_04020 [XRY12794.1]; ACP26E_15565 [XRY10793.1]; ACP26E_09320 [XRY14207.1]
GH1+GT4 (1): ACP26E_01065 [XRY12247.1]
GH2 (2): ACP26E_17855 [XRY11217.1]; ACP26E_17030 [XRY11059.1]
GH3 (3): ACP26E_13425 [XRY10392.1]; ACP26E_07410 (BglX) [XRY13418.1]; ACP26E_14315 (NagZ) [XRY14248.1]
GH4 (2): ACP26E_05695 [XRY14177.1]; ACP26E_13460 [XRY10399.1]
GH5 (1): ACP26E_03335 [XRY12670.1]
GH5+CBM35 (1): ACP26E_09315 [XRY13766.1]
GH8 (2): ACP26E_11405 [XRY10009.1]; ACP26E_00930 (BcsZ) [XRY12220.1]
GH13 (8): ACP26E_10290 [XRY13943.1]; ACP26E_08260 (AmyA) [XRY13571.1]; ACP26E_16470 [XRY10952.1]; ACP26E_11010 [XRY14080.1]; ACP26E_11440 (TreY) [XRY10016.1]; ACP26E_19960 (TreC) [XRY11606.1]; ACP26E_00630 [XRY12165.1]; ACP26E_16465 [XRY10951.1]
GH15 (2): ACP26E_12680 [XRY10254.1]; ACP26E_04610 [XRY12900.1]
GH18+CBM5+CBM5 (1): ACP26E_07045 [XRY13346.1]
GH19+CBM73 (1): ACP26E_18380 [XRY11308.1]
GH20 (1): ACP26E_16190 [XRY10906.1]
GH23 (5): ACP26E_05535 (MltF) [XRY13064.1]; ACP26E_19235 (SltY) [XRY11474.1]; ACP26E_09095 (EmtA) [XRY13724.1]; ACP26E_07035 (IagB) [XRY13344.1]; ACP26E_03145 (MltC) [XRY12635.1]
GH23+CBM50+CBM50 (1): ACP26E_18245 (MltD) [XRY11287.1]
GH24 (2): ACP26E_05305 [XRY13019.1]; ACP26E_14055 [XRY14243.1]
GH31 (3): ACP26E_00190 [XRY12083.1]; ACP26E_22015 (YicI) [XRY11967.1]; ACP26E_15540 [XRY10788.1]
GH32 (1): ACP26E_02710 [XRY12555.1]
GH36 (1): ACP26E_21940 [XRY11953.1]
GH37 (2): ACP26E_11550 [XRY10036.1]; ACP26E_09115 (TreA) [XRY13728.1]
GH43 (2): ACP26E_18715 [XRY11373.1]; ACP26E_18725 [XRY11375.1]
GH65 (1): ACP26E_10325 [XRY13950.1]
GH73 (1): ACP26E_14445 (FlgJ) [XRY10579.1]
GH77 (1): ACP26E_01370 (MalQ) [XRY12308.1]
GH102 (1): ACP26E_04155 (MltA) [XRY12819.1]
GH103 (1): ACP26E_04410 (MltB) [XRY12869.1]
GH105 (1): ACP26E_08560 [XRY13623.1]
GH108 (1): ACP26E_09575 (TssI) [XRY13816.1]
GH186 (2): ACP26E_10730 [XRY14025.1]; ACP26E_14600 (MdoG) [XRY10608.1]
GHnc (2): ACP26E_00635 [XRY12166.1]; ACP26E_22160 [XRY14302.1]
GT1 (1): ACP26E_03315 [XRY12666.1]
GT2 (14): ACP26E_00920 (BcsA) [XRY12218.1]; ACP26E_11385 (BcsA) [XRY10005.1]; ACP26E_17825 [XRY11211.1]; ACP26E_10010 [XRY13891.1]; ACP26E_07640 (WcaA) [XRY13461.1]; ACP26E_07765 [XRY13484.1]; ACP26E_07660 (WcaE) [XRY14191.1]; ACP26E_00880 (PgaC) [XRY12210.1]; ACP26E_07760 [XRY13483.1]; ACP26E_00390 [XRY12121.1]; ACP26E_19270 [XRY11481.1]; ACP26E_00410 [XRY12124.1]; ACP26E_00460 [XRY12134.1]; ACP26E_14595 (MdoH) [XRY10607.1]
GT4 (7): ACP26E_00425 [XRY12127.1]; ACP26E_00420 [XRY12126.1]; ACP26E_07775 [XRY13486.1]; ACP26E_07685 (WcaI) [XRY13468.1]; ACP26E_07650 (WcaC) [XRY13462.1]; ACP26E_07780 [XRY13487.1]; ACP26E_07715 (WcaL) [XRY13474.1]
GT5 (1): ACP26E_01325 (GlgA) [XRY12299.1]
GT9 (3): ACP26E_00430 (RfaQ) [XRY12128.1]; ACP26E_00440 (RfaF) [XRY12130.1]; ACP26E_00435 (RfaC) [XRY12129.1]
GT19 (1): ACP26E_18400 (LpxB) [XRY11312.1]
GT20 (2): ACP26E_11300 [XRY09989.1]; ACP26E_08440 (OtsA) [XRY13602.1]
GT26 (1): ACP26E_21435 (WecG) [XRY11868.1]
GT28 (1): ACP26E_18825 (MurG) [XRY11395.1]
GT30 (1): ACP26E_00395 (WaaA) [XRY12122.1]
GT35 (3): ACP26E_12350 [XRY10192.1]; ACP26E_01330 (GlgP) [XRY12300.1]; ACP26E_01365 (MalP) [XRY12307.1]
GT51 (4): ACP26E_02325 (MtgA) [XRY12486.1]; ACP26E_18550 (MrcB) [XRY11341.1]; ACP26E_01475 (MrcA) [XRY12328.1]; ACP26E_05710 (PbpC) [XRY13098.1]
GT56 (1): ACP26E_21445 [XRY11870.1]
GT107+GT107 (1): ACP26E_19255 [XRY11478.1]
GT112 (1): ACP26E_13345 [XRY10377.1]
GT119 (2): ACP26E_18830 (FtsW) [XRY11396.1]; ACP26E_16365 (MrdB) [XRY10933.1]
GT120 (1): ACP26E_21440 (WzyE) [XRY11869.1]
GTnc (1): ACP26E_08085 (NrfB) [XRY13537.1]
PL22 (1): ACP26E_03955 [XRY12781.1]
CE4 (1): ACP26E_18200 (PuuE) [XRY11279.1]
CE4+GH153 (2): ACP26E_00885 (PgaB) [XRY12211.1]; ACP26E_12050 (PgaB) [XRY10134.1]
CE8 (1): ACP26E_15835 [XRY10847.1]
CE9 (1): ACP26E_16215 (NagA) [XRY10911.1]
CE11 (1): ACP26E_18795 (LpxC) [XRY11389.1]
CBM5+CBM5+GH18+CBM73 (1): ACP26E_07040 [XRY13345.1]
CBM34+GH13 (1): ACP26E_17395 (MalZ) [XRY11128.1]
CBM48+GH13 (4): ACP26E_01310 (GlgB) [XRY12296.1]; ACP26E_01315 (GlgX) [XRY12297.1]; ACP26E_11445 (GlgX) [XRY10017.1]; ACP26E_11435 (TreZ) [XRY10015.1]
CBM50 (4): ACP26E_04375 (NlpD) [XRY12862.1]; ACP26E_08735 (MepM) [XRY13656.1]; ACP26E_03910 (ActS) [XRY14161.1]; ACP26E_08820 (LysM) [XRY13673.1]

The entry described above is Franconibacter pulveris 601.